Pathway: Degradation of flavonoids - Micromonospora endophytica
KEGG pathway meno00946
Organism: Micromonospora endophytica (Prokaryotes > Bacteria > Actinomycetota > Micromonospora)
The steps and any description are KEGG's general ones. This genome's genes are matched to them by orthology.
Only part of this genome's gene assignments is listed here.
Class: Metabolism > Biosynthesis of other secondary metabolites

[Reactions]
Daidzin => Daidzein. Daidzin + H2O <=> Daidzein + beta-D-Glucose (R13051, EC 3.2.1.21). Catalysed by beta-glucosidase: Jiend_48790, Jiend_60050; beta-glucosidase: Jiend_11070, Jiend_34340, Jiend_43790, Jiend_48970, Jiend_49460.
Genistin => Genistein. Genistin + H2O <=> Genistein + beta-D-Glucose (R13052, EC 3.2.1.21). Catalysed by beta-glucosidase: Jiend_48790, Jiend_60050; beta-glucosidase: Jiend_11070, Jiend_34340, Jiend_43790, Jiend_48970, Jiend_49460.
Isoquercitrin => Quercetin. Isoquercitrin + H2O <=> Quercetin + beta-D-Glucose (R13065, EC 3.2.1.21). Catalysed by beta-glucosidase: Jiend_48790, Jiend_60050; beta-glucosidase: Jiend_11070, Jiend_34340, Jiend_43790, Jiend_48970, Jiend_49460.
Naringenin 7-O-beta-D-glucoside => Naringenin. Naringenin 7-O-beta-D-glucoside + H2O <=> Naringenin + beta-D-Glucose (R13081, EC 3.2.1.21). Catalysed by beta-glucosidase: Jiend_48790, Jiend_60050; beta-glucosidase: Jiend_11070, Jiend_34340, Jiend_43790, Jiend_48970, Jiend_49460.
